# RNA biosynthesis > DNA-dependent RNA polymerase complexes > RNA polymerase I/II/III/IV/V shared components > subunit NRP-ABCDE12

Organism: Chenopodium quinoa
Source: MapMan bin assignment (MapMan store resource 546)

Genes assigned to this bin (1):
- aur62038701-ra

Identifier: 15.1.6.4
Parent bin: RNA biosynthesis > DNA-dependent RNA polymerase complexes > RNA polymerase I/II/III/IV/V shared components
